One subsystem of EMBL GEMs Lactobacillus diolivorans DSM 14421, a genome-scale metabolic model of Lactobacillus diolivorans DSM 14421: 3 reactions and 4 genes.
The model file names no subsystems; reactions are grouped by the subsystem or pathway that their identifiers have in BiGG, VMH, KEGG or MetaCyc, so a group may be only a fragment of its pathway.

1. FMN reductase  NADPH dependent
   FMN + H+ + NADPH -> NADP+ + Flavin mononucleotide reduced  (cytosol)
   Genes: WP_057865098.1

2. Menaquinol oxidase  71 protons
   2 H+ [cytosol] + 0.5 O2 [cytosol] + Menaquinol 7 [cytosol] -> H2O [cytosol] + 2 H+ [extracellular space] + Menaquinone 7 [cytosol]
   Genes: WP_057866339.1 and cydB [WP_057866340_1]

3. NADH dehydrogenase  Menaquinone 7  no proton
   H+ + NADH + Menaquinone 7 -> NAD+ + Menaquinol 7  (cytosol)
   Genes: WP_057866338.1

Subsystem: Membrane bioenergetics